MapMan bin: Cytoskeleton organisation > nuclear dynamics > nuclear shape determination > regulatory factor (NEAP)
Species: Amborella trichopoda
Database: MapMan bin assignment (PLAZA 5.0)
Identifier: 20.4.3.3
Parent bin: Cytoskeleton organisation > nuclear dynamics > nuclear shape determination

Genes assigned to this bin (1):
- ATR0796G311
